MapMan bin: Cell wall organisation > pectin > rhamnogalacturonan I
Species: Ananas comosus
Database: MapMan bin assignment (PLAZA 5.0)
Identifier: 21.3.2
Parent bin: Cell wall organisation > pectin
Child terms with annotated genes: Cell wall organisation > pectin > rhamnogalacturonan I > biosynthesis (8); Cell wall organisation > pectin > rhamnogalacturonan I > modification and degradation (31)

Cell wall organisation > pectin > rhamnogalacturonan I > biosynthesis (8):
Aco003065 Aco003069 Aco008981 Aco023284 LOC109711756 LOC109721153 LOC109724965 LOC109725132

Cell wall organisation > pectin > rhamnogalacturonan I > modification and degradation (31):
LOC109722304, Aco008843, LOC109727642, Aco005740, Aco003699, LOC109719038, Aco000692, LOC109706290, LOC109715338, LOC109717383, Aco007277, Aco011259, LOC109710415, LOC109718126, Aco000693, Aco026661, LOC109720947, Aco013456, LOC109710599, LOC109717823, LOC109711431, Aco023518, Aco013662, Aco005884, Aco023947,
Aco004193, Aco021989, Aco001727, LOC109707399, Aco007375, LOC109720995
